Organism: Danio rerio

Receptors in cell-cell communication lists:
1. anxa1a: listed by ConnectomeDB2025; inferred from the human pair; PMID 33473125
2. lrp1ab: listed by ConnectomeDB2025; inferred from the human pair; PMID 36028175

Ligand: cemip